# Ubiquinone and other terpenoid-quinone biosynthesis - Pantoea ananatis PA13
KEGG pathway paq00130
Organism: Pantoea ananatis PA13 (Prokaryotes > Bacteria > Enterobacteria > Pantoea)
The steps and any description are KEGG's general ones. This genome's genes are matched to them by orthology.
Class: Metabolism > Metabolism of cofactors and vitamins

Ubiquinone (UQ), also called coenzyme Q, and plastoquinone (PQ) are electron carriers in oxidative phosphorylation and photosynthesis, respectively. The quinoid nucleus of ubiquinone is derived from the shikimate pathway; 4-hydroxybenzoate is directly formed from chorismate in bacteria, while it can be formed from either chorismate or tyrosine in yeast. The following biosynthesis of terpenoid moiety involves reactions of prenylation, decarboxylation, and three hydroxylations alternating with three methylations. The order of these reactions are somewhat different between bacteria and yeast. Phylloquinone (vitamin K1), menaquinone (vitamin K2), and tocopherol (vitamin E) are fat-soluble vitamins. Phylloquinone is a compound present in all photosynthetic plants serving as a cofactor for photosystem I-mediated electron transport. Menaquinone is an obligatory component of the electron-transfer pathway in bacteria.

[Ubiquinone biosynthesis, prokaryotes, chorismate (+ polyprenyl-PP) => ubiquinol (module M00117, complete in this genome)]
Step 1: Chorismate <=> 4-Hydroxybenzoate. 4-Hydroxybenzoate + Pyruvate <=> Chorismate (R01302, EC 4.1.3.40). Catalysed by chorismate lyase: PAGR_g4023.
Step 2: 4-Hydroxybenzoate + all-trans-Polyprenyl diphosphate => 4-Hydroxy-3-polyprenylbenzoate. all-trans-Polyprenyl diphosphate + 4-Hydroxybenzoate <=> 4-Hydroxy-3-polyprenylbenzoate + Diphosphate (R05000, EC 2.5.1.39). Catalysed by 4-hydroxybenzoate polyprenyltransferase: PAGR_g4022.
Step 3: 4-Hydroxy-3-polyprenylbenzoate => 2-Polyprenylphenol. 2-Polyprenylphenol + CO2 <=> 4-Hydroxy-3-polyprenylbenzoate (R04985, EC 4.1.1.98). Catalysed by 4-hydroxy-3-polyprenylbenzoate decarboxylase: PAGR_g4080; flavin prenyltransferase: PAGR_g1364, PAGR_g2512.
Step 4: 2-Polyprenylphenol => 2-Polyprenyl-6-hydroxyphenol. 2-Polyprenylphenol + NADPH + H+ + Oxygen <=> 2-Polyprenyl-6-hydroxyphenol + NADP+ + H2O (R08768, EC 1.14.13.240). Catalysed by 2-polyprenylphenol 6-hydroxylase: PAGR_g0892.
Step 5: 2-Polyprenyl-6-hydroxyphenol => 2-Polyprenyl-6-methoxyphenol. 2-Polyprenyl-6-hydroxyphenol + S-Adenosyl-L-methionine <=> 2-Polyprenyl-6-methoxyphenol + S-Adenosyl-L-homocysteine (R08769, EC 2.1.1.222). Catalysed by 2-polyprenyl-6-hydroxyphenyl methylase / 3-demethylubiquinone-9 3-methyltransferase: PAGR_g1413.
Step 6: 2-Polyprenyl-6-methoxyphenol => 2-Methoxy-6-all-trans-polyprenyl-1,4-benzoquinol. 2-Polyprenyl-6-methoxyphenol + Oxygen <=> 2-Methoxy-6-all-trans-polyprenyl-1,4-benzoquinol + H2O (R12658, EC 1.14.13.-). Catalysed by 2-octaprenyl-6-methoxyphenol hydroxylase: PAGR_g0891.
Step 7: 2-Methoxy-6-all-trans-polyprenyl-1,4-benzoquinol => 5-Methoxy-2-methyl-3-(all-trans-polyprenyl)benzene-1,4-diol. S-Adenosyl-L-methionine + 2-Methoxy-6-all-trans-polyprenyl-1,4-benzoquinol <=> S-Adenosyl-L-homocysteine + 5-Methoxy-2-methyl-3-(all-trans-polyprenyl)benzene-1,4-diol (R09737, EC 2.1.1.201). Catalysed by demethylmenaquinone methyltransferase / 2-methoxy-6-polyprenyl-1,4-benzoquinol methylase: PAGR_g4088.
Step 8: 5-Methoxy-2-methyl-3-(all-trans-polyprenyl)benzene-1,4-diol => 3-Demethylubiquinol. 5-Methoxy-2-methyl-3-(all-trans-polyprenyl)benzene-1,4-diol + Reduced acceptor + Oxygen <=> 3-Demethylubiquinol + Acceptor + H2O (R12067, EC 1.14.99.60). Catalysed by 3-demethoxyubiquinol 3-hydroxylase: PAGR_g3017.
Step 9: 3-Demethylubiquinol => Ubiquinol. S-Adenosyl-L-methionine + 3-Demethylubiquinol <=> S-Adenosyl-L-homocysteine + Ubiquinol (R12657, EC 2.1.1.64). Catalysed by 2-polyprenyl-6-hydroxyphenyl methylase / 3-demethylubiquinone-9 3-methyltransferase: PAGR_g1413.

[Ubiquinone biosynthesis, O2-independent, prokaryotes, chorismate (+ polyprenyl-PP) => ubiquinol (module M00989, complete in this genome)]
Step 1: Chorismate <=> 4-Hydroxybenzoate. Reaction R01302 (PAGR_g4023), as in step 1 of module M00117.
Step 2: 4-Hydroxybenzoate + all-trans-Polyprenyl diphosphate => 4-Hydroxy-3-polyprenylbenzoate. Reaction R05000 (PAGR_g4022), as in step 2 of module M00117.
Step 3: 4-Hydroxy-3-polyprenylbenzoate => 2-Polyprenylphenol. Reaction R04985 (PAGR_g4080, PAGR_g1364, PAGR_g2512), as in step 3 of module M00117.
Step 4: 2-Polyprenylphenol => 2-Polyprenyl-6-hydroxyphenol. 2-Polyprenylphenol + Prephenate + Acceptor <=> 2-Polyprenyl-6-hydroxyphenol + Phenylpyruvate + CO2 + Reduced acceptor (R13439, EC 1.97.1.15). Catalysed by 2-(all-trans-polyprenyl)phenol 6-hydroxylase (prephenate) UbiU: PAGR_g3712; 2-(all-trans-polyprenyl)phenol 6-hydroxylase (prephenate) UbiV: PAGR_g3713.
Step 5: 2-Polyprenyl-6-hydroxyphenol => 2-Polyprenyl-6-methoxyphenol. Reaction R08769 (PAGR_g1413), as in step 5 of module M00117.
Step 6: 2-Polyprenyl-6-methoxyphenol => 2-Methoxy-6-all-trans-polyprenyl-1,4-benzoquinol. 2-Polyprenyl-6-methoxyphenol + Prephenate + Acceptor <=> 2-Methoxy-6-all-trans-polyprenyl-1,4-benzoquinol + Phenylpyruvate + CO2 + Reduced acceptor (R13440, EC 1.97.1.15). Catalysed by 2-(all-trans-polyprenyl)phenol 6-hydroxylase (prephenate) UbiU: PAGR_g3712; 2-(all-trans-polyprenyl)phenol 6-hydroxylase (prephenate) UbiV: PAGR_g3713.
Step 7: 2-Methoxy-6-all-trans-polyprenyl-1,4-benzoquinol => 5-Methoxy-2-methyl-3-(all-trans-polyprenyl)benzene-1,4-diol. Reaction R09737 (PAGR_g4088), as in step 7 of module M00117.
Step 8: 5-Methoxy-2-methyl-3-(all-trans-polyprenyl)benzene-1,4-diol => 3-Demethylubiquinol. 5-Methoxy-2-methyl-3-(all-trans-polyprenyl)benzene-1,4-diol + Prephenate + Acceptor <=> 3-Demethylubiquinol + Phenylpyruvate + CO2 + Reduced acceptor (R13441, EC 1.97.1.15). Catalysed by 2-(all-trans-polyprenyl)phenol 6-hydroxylase (prephenate) UbiU: PAGR_g3712; 2-(all-trans-polyprenyl)phenol 6-hydroxylase (prephenate) UbiV: PAGR_g3713.
Step 9: 3-Demethylubiquinol => Ubiquinol. Reaction R12657 (PAGR_g1413), as in step 9 of module M00117.

[Further reactions]
1,4-Dihydroxy-2-naphthoyl-CoA => 1,4-Dihydroxy-2-naphthoate. 1,4-Dihydroxy-2-naphthoyl-CoA + H2O <=> 1,4-Dihydroxy-2-naphthoate + CoA (R07262, EC 3.1.2.28). Catalysed by 1,4-dihydroxy-2-naphthoyl-CoA hydrolase: PAGR_g3733.
Demethylmenaquinol => Menaquinol. Demethylmenaquinol + S-Adenosyl-L-methionine <=> Menaquinol + S-Adenosyl-L-homocysteine (R09736, EC 2.1.1.163). Catalysed by demethylmenaquinone methyltransferase / 2-methoxy-6-polyprenyl-1,4-benzoquinol methylase: PAGR_g4088.
Phylloquinone => Phylloquinol. Phylloquinone + NADH + H+ <=> Phylloquinol + NAD+ (R03816, EC 1.6.5.2). Catalysed by NAD(P)H dehydrogenase (quinone): PAGR_g3291; NAD(P)H dehydrogenase (quinone): PAGR_g2737; NAD(P)H dehydrogenase (quinone): PAGR_g0835.
Links 2-Polyprenyl-3-methyl-6-methoxy-1,4-benzoquinone and 2-Polyprenyl-3-methyl-5-hydroxy-6-methoxy-1,4-benzoquinone. 2-Polyprenyl-3-methyl-6-methoxy-1,4-benzoquinone + Reduced acceptor + Oxygen <=> 2-Polyprenyl-3-methyl-5-hydroxy-6-methoxy-1,4-benzoquinone + Acceptor + H2O (R08775, EC 1.14.13.-). Catalysed by 3-demethoxyubiquinol 3-hydroxylase: PAGR_g3017.
Menaquinone => Menaquinol. Menaquinone + H+ + NADH <=> Menaquinol + NAD+ (R02964, EC 1.6.5.2). Catalysed by NAD(P)H dehydrogenase (quinone): PAGR_g3291; NAD(P)H dehydrogenase (quinone): PAGR_g2737; NAD(P)H dehydrogenase (quinone): PAGR_g0835.
2-Polyprenyl-6-methoxyphenol + Oxygen <=> 2-Polyprenyl-6-methoxy-1,4-benzoquinone + H2O (R08773, EC 1.14.13.-). Catalysed by 2-octaprenyl-6-methoxyphenol hydroxylase: PAGR_g0891.
2-Polyprenyl-6-methoxy-1,4-benzoquinone + S-Adenosyl-L-methionine <=> 2-Polyprenyl-3-methyl-6-methoxy-1,4-benzoquinone + S-Adenosyl-L-homocysteine (R08774). Catalysed by demethylmenaquinone methyltransferase / 2-methoxy-6-polyprenyl-1,4-benzoquinol methylase: PAGR_g4088.

[Other genes on the map]
PAGR_g3711: sterol-binding protein YhbT [K24843]

[Compounds on the reference map, across all species]
L-Tyrosine; 4-Hydroxybenzoate; p-Coumaroyl-CoA; Chorismate; Geranyl diphosphate; Geranylgeranyl diphosphate; Ubiquinol; Ubiquinone; trans-Cinnamate; Homogentisate; 4-Coumarate; Menaquinone; Isochorismate; 3-(4-Hydroxyphenyl)pyruvate; Phylloquinone; alpha-Tocopherol; gamma-Tocopherol; 2-Succinylbenzoate; 4-Hydroxybenzoyl-CoA; 2-Succinylbenzoyl-CoA; Phylloquinol; 1,4-Dihydroxy-2-naphthoate; (R)-3-(4-Hydroxyphenyl)lactate; 4-(beta-D-Glucosyloxy)benzoate; all-trans-Nonaprenyl diphosphate; Phytyl diphosphate; 2-Polyprenylphenol; (1R,6R)-6-Hydroxy-2-succinylcyclohexa-2,4-diene-1-carboxylate; Menaquinol; all-trans-Polyprenyl diphosphate; 4-Hydroxy-3-polyprenylbenzoate; Vitamin K1 epoxide; Spirodilactone; Geranylhydroquinone; 2-Phytyl-1,4-naphthoquinone; delta-Tocopherol; beta-Tocopherol; alpha-Tocotrienol; beta-Tocotrienol; gamma-Tocotrienol; delta-Tocotrienol; 1,4-Dihydroxy-2-naphthoyl-CoA; 2-Methyl-6-phytylquinol; 2,3-Dimethyl-5-phytylquinol; 2-Succinyl-5-enolpyruvyl-6-hydroxy-3-cyclohexene-1-carboxylate; Plastoquinol-9; Futalosine; Dehypoxanthine futalosine; Cyclic dehypoxanthine futalosine; 1,4-Dihydroxy-6-naphthoate; Shikonin; 2-Polyprenyl-6-hydroxyphenol; 2-Polyprenyl-6-methoxyphenol; 3,4-Dihydroxy-5-polyprenylbenzoate; 3-Methoxy-4-hydroxy-5-polyprenylbenzoate; 2-Polyprenyl-3-methyl-6-methoxy-1,4-benzoquinone; 2-Polyprenyl-3-methyl-5-hydroxy-6-methoxy-1,4-benzoquinone; 2-Methyl-6-solanyl-1,4-benzoquinol; Geranyl-hydroxybenzoate; 3''-Hydroxy-geranylhydroquinone; Deoxyshikonin; Dihydroechinofuran; Dihydroshikonofuran; Demethylmenaquinol; 2-Methoxy-6-all-trans-polyprenyl-1,4-benzoquinol; 5-Methoxy-2-methyl-3-(all-trans-polyprenyl)benzene-1,4-diol; 2,3-Epoxymenaquinone; 6-Geranylgeranyl-2-methylbenzene-1,4-diol; 6-Geranylgeranyl-2,3-dimethylbenzene-1,4-diol; 3-[(1-Carboxyvinyl)oxy]benzoate; 6-Amino-6-deoxyfutalosine; Demethylphylloquinol; 3-Demethylubiquinol; 2-Carboxy-1,4-naphthoquinone

[Modules complete in this genome]
Ubiquinone biosynthesis, prokaryotes, chorismate (+ polyprenyl-PP) => ubiquinol (M00117)
Ubiquinone biosynthesis, O2-independent, prokaryotes, chorismate (+ polyprenyl-PP) => ubiquinol (M00989)

[Related pathways]
Oxidative phosphorylation; Phenylalanine, tyrosine and tryptophan biosynthesis; Terpenoid backbone biosynthesis
